Organism: Paractinoplanes atraurantiacus. Proteins placed by automatic annotation (unreviewed entries).

Sub-pathway: formate from pyruvate
Step 1 of 1: formate C-acetyltransferase (EC 2.3.1.54). Genes: SAMN05421748_12057 (A0A285JFW8)
  formate + acetyl-CoA = pyruvate + CoA [RHEA:11844]

Pathway: pyruvate fermentation (fermentation) in Paractinoplanes atraurantiacus.
